DTTP biosynthesis in Mesorhizobium kowhaii

Class: Pyrimidine metabolism. Proteins placed by automatic annotation (unreviewed entries).

Member: thymidylate synthase (EC 2.1.1.45). Genes: thyA (B5V02_27525, A0A2W7BXP5)
  dUMP + (6R)-5,10-methylene-5,6,7,8-tetrahydrofolate = 7,8-dihydrofolate + dTMP [RHEA:12104]
